Organism: Mus musculus
Source: Rat Genome Database disease ontology annotations
Evidence codes: ISO sequence orthology

Genes annotated directly (1):
- Cfap91 (cilia and flagella associated protein 91): ISO from OMIM; ISO from ClinVar PMID:25741868

Disease: spermatogenic failure 51
A spermatogenic failure characterized by severe asthenoteratozoospermia with multiple morphologic abnormalities of the flagella resulting in reduced to absent motility that has material basis in homozygous or compound heterozygous mutation in the CFAP91 gene on chromosome 3q13.33.
Identifier: DOID:0112273
Synonyms: CFAP91-related condition; SPGF51
Parent terms: is a autosomal recessive disease; is a spermatogenic failure
